Organism: Aegilops tauschii
Source: MapMan bin assignment (PLAZA 5.0)

ATPase component (2):
AET3Gv20119700, AET6Gv20347800

Regulatory component (1):
AET7Gv20558100

MapMan bin: Vesicle trafficking > endocytic trafficking > ESCRT-mediated sorting > VPS4-VTA1 ESCRT-disassembly complex
Identifier: 22.4.1.4
Parent bin: Vesicle trafficking > endocytic trafficking > ESCRT-mediated sorting
Child terms with annotated genes: Vesicle trafficking > endocytic trafficking > ESCRT-mediated sorting > VPS4-VTA1 ESCRT-disassembly complex > ATPase component VPS4/SKD1 (2); Vesicle trafficking > endocytic trafficking > ESCRT-mediated sorting > VPS4-VTA1 ESCRT-disassembly complex > regulatory component VTA1 (1)
